Pathway: Vitamin B6 metabolism - Thiocystis violascens
KEGG pathway tvi00750
Organism: Thiocystis violascens (Prokaryotes > Bacteria > other Gammaproteobacteria > Thiocystis)
The steps and any description are KEGG's general ones. This genome's genes are matched to them by orthology.
Class: Metabolism > Metabolism of cofactors and vitamins

## Pyridoxal phosphate biosynthesis, erythrose-4P => pyridoxal-P (module M00124, partly present)
1) D-Erythrose 4-phosphate <=> 4-Phospho-D-erythronate. Reaction R01825. No gene is listed for this step.
2) 4-Phospho-D-erythronate <=> 2-Oxo-3-hydroxy-4-phosphobutanoate. Reaction R04210. No gene is listed for this step.
3) 2-Oxo-3-hydroxy-4-phosphobutanoate <=> O-Phospho-4-hydroxy-L-threonine. O-Phospho-4-hydroxy-L-threonine + 2-Oxoglutarate <=> 2-Oxo-3-hydroxy-4-phosphobutanoate + L-Glutamate (R05085, EC 2.6.1.52). Catalysed by phosphoserine aminotransferase: Thivi_0640, Thivi_2121.
4) O-Phospho-4-hydroxy-L-threonine => 2-Amino-3-oxo-4-phosphonooxybutyrate. O-Phospho-4-hydroxy-L-threonine + NAD+ <=> 2-Amino-3-oxo-4-phosphonooxybutyrate + NADH + H+ (R05681, EC 1.1.1.262). Catalysed by 4-hydroxythreonine-4-phosphate dehydrogenase: Thivi_1123.
5) 2-Amino-3-oxo-4-phosphonooxybutyrate => 3-Amino-2-oxopropyl phosphate. 2-Amino-3-oxo-4-phosphonooxybutyrate <=> 3-Amino-2-oxopropyl phosphate + CO2 (R07406, EC 1.1.1.262). Catalysed by 4-hydroxythreonine-4-phosphate dehydrogenase: Thivi_1123.
6) 3-Amino-2-oxopropyl phosphate => Pyridoxine phosphate. 3-Amino-2-oxopropyl phosphate + 1-Deoxy-D-xylulose 5-phosphate <=> Pyridoxine phosphate + Orthophosphate + 2 H2O (R05838, EC 2.6.99.2). Catalysed by pyridoxine 5-phosphate synthase: Thivi_0612.
7) Pyridoxine phosphate => Pyridoxal phosphate. Pyridoxine phosphate + Oxygen <=> Hydrogen peroxide + Pyridoxal phosphate (R00278, EC 1.4.3.5). Catalysed by pyridoxamine 5'-phosphate oxidase: Thivi_3994.

## Further reactions
  O-Phospho-4-hydroxy-L-threonine => 4-Hydroxy-L-threonine. O-Phospho-4-hydroxy-L-threonine + H2O <=> 4-Hydroxy-L-threonine + Orthophosphate (R05086, EC 4.2.3.1). Catalysed by threonine synthase: Thivi_0249.
  Pyridoxal phosphate => Pyridoxal. Pyridoxal phosphate + H2O <=> Pyridoxal + Orthophosphate (R00173, EC 3.1.3.74). Catalysed by sugar-phosphatase / pyridoxal phosphatase: Thivi_2224.
  Pyridoxine <=> Pyridoxal. Pyridoxine + Oxygen <=> Pyridoxal + Hydrogen peroxide (R01711, EC 1.4.3.5). Catalysed by pyridoxamine 5'-phosphate oxidase: Thivi_3994.
  Pyridoxine phosphate => Pyridoxine. Pyridoxine + Orthophosphate <=> Pyridoxine phosphate + H2O (R01911, EC 3.1.3.74). Catalysed by sugar-phosphatase / pyridoxal phosphatase: Thivi_2224.
  Pyridoxamine phosphate => Pyridoxal phosphate. Pyridoxamine phosphate + H2O + Oxygen <=> Pyridoxal phosphate + Ammonia + Hydrogen peroxide (R00277, EC 1.4.3.5). Catalysed by pyridoxamine 5'-phosphate oxidase: Thivi_3994.
  Pyridoxamine <=> Pyridoxal. Pyridoxamine + H2O + Oxygen <=> Pyridoxal + Ammonia + Hydrogen peroxide (R01710, EC 1.4.3.5). Catalysed by pyridoxamine 5'-phosphate oxidase: Thivi_3994.
